L-proline degradation into L-glutamate in Pseudoxanthomonas dokdonensis

Class: Amino-acid degradation. Proteins placed by automatic annotation (unreviewed entries).

Sub-pathway: L-glutamate from L-proline
Step 2 of 2: L-glutamate gamma-semialdehyde dehydrogenase (EC 1.2.1.88); proline dehydrogenase (EC 1.5.5.2). Genes: ABB29_13635 (A0A0R0CPK7)
  L-glutamate 5-semialdehyde + NAD(+) + H2O = L-glutamate + NADH + 2 H(+) [RHEA:30235]
  L-proline + a quinone = (S)-1-pyrroline-5-carboxylate + a quinol + H(+) [RHEA:23784]
